# Protein translocation > nucleus > nucleocytoplasmic transport > nuclear pore complex (NPC) > central subcomplex

Organism: Cyanidioschyzon merolae
Source: MapMan bin assignment (Mercator4 X4, Ensembl Plants 39)

Protein translocation > nucleus > nucleocytoplasmic transport > nuclear pore complex (NPC) > central subcomplex > NUP62 nucleoporin (1):
CYME_CMP228C

Protein translocation > nucleus > nucleocytoplasmic transport > nuclear pore complex (NPC) > central subcomplex > NUP35 nucleoporin (1):
CYME_CML289C

Identifier: 23.5.1.1.6
Parent bin: Protein translocation > nucleus > nucleocytoplasmic transport > nuclear pore complex (NPC)
Child terms with annotated genes: Protein translocation > nucleus > nucleocytoplasmic transport > nuclear pore complex (NPC) > central subcomplex > NUP62 nucleoporin (1); Protein translocation > nucleus > nucleocytoplasmic transport > nuclear pore complex (NPC) > central subcomplex > NUP35 nucleoporin (1)
